One subsystem of EMBL GEMs Curtobacterium pusillum AA3, a genome-scale metabolic model of Curtobacterium pusillum AA3: 11 reactions and 15 genes.
The model file names no subsystems; reactions are grouped by the subsystem or pathway that their identifiers have in BiGG, VMH, KEGG or MetaCyc, so a group may be only a fragment of its pathway.

reaction | equation | compartment | EC | gene rule | PMID
2-dehydro-3-deoxy-phosphogluconate aldolase | 2-Dehydro-3-deoxy-D-gluconate 6-phosphate => Glyceraldehyde 3-phosphate + Pyruvate | cytosol | 4.1.2.55 | WP_079236679.1 | -
Transaldolase | Glyceraldehyde 3-phosphate + Sedoheptulose 7-phosphate <=> D-Erythrose 4-phosphate + D-Fructose 6-phosphate | cytosol | 2.2.1.2 | WP_079236110.1 | -
Sedoheptulose 1,7-bisphosphate D-glyceraldehyde-3-phosphate-lyase | Sedoheptulose 1,7-bisphosphate <=> Dihydroxyacetone phosphate + D-Erythrose 4-phosphate | cytosol | 4.1.2.13 | WP_079239088.1 | -
Transketolase | D-Erythrose 4-phosphate + D-Xylulose 5-phosphate <=> D-Fructose 6-phosphate + Glyceraldehyde 3-phosphate | cytosol | 2.2.1.1 | WP_079236109.1 | -
Transketolase | Alpha-D-Ribose 5-phosphate + D-Xylulose 5-phosphate <=> Glyceraldehyde 3-phosphate + Sedoheptulose 7-phosphate | cytosol | 2.2.1.1 | WP_079236109.1 | -
Beta-D-Glucose-6-phosphate NADP+ 1-oxoreductase | NADP+ + Beta D glucose 6 phosphate => 6-phospho-D-glucono-1,5-lactone + H+ + NADPH | cytosol | 1.1.1.49 | WP_079235733.1 or WP_079236840.1 | -
Glucose 6-phosphate dehydrogenase | D-Glucose 6-phosphate + NADP+ <=> 6-phospho-D-glucono-1,5-lactone + H+ + NADPH | cytosol | 1.1.1.49 | WP_079235733.1 or WP_079236112.1 or WP_079236840.1 | -
6-phosphogluconolactonase | 6-phospho-D-glucono-1,5-lactone + H2O => 6-Phospho-D-gluconate + H+ | cytosol | 3.1.1.31 | WP_079236115.1 or WP_079237085.1 | -
Phosphogluconate dehydrogenase | 6-Phospho-D-gluconate + NADP+ => CO2 + NADPH + D-Ribulose 5-phosphate | cytosol | 1.1.1.44 | WP_079238336.1 or WP_099051919.1 | -
Ribulose 5-phosphate 3-epimerase | D-Ribulose 5-phosphate <=> D-Xylulose 5-phosphate | cytosol | 5.1.3.1 | WP_079236153.1 | -
Ribose-5-phosphate isomerase | Alpha-D-Ribose 5-phosphate <=> D-Ribulose 5-phosphate | cytosol | 5.3.1.6 | WP_079236733.1 or WP_079238550.1 or WP_079238699.1 | -

Genes: WP_079236679.1, WP_079239088.1, WP_079235733.1, WP_079236840.1, WP_079236112.1, WP_079238336.1, WP_099051919.1, WP_079236115.1, WP_079237085.1, WP_079236153.1, WP_079236733.1, WP_079238550.1, WP_079238699.1, WP_079236110.1, WP_079236109.1

Subsystem: Pentose phosphate pathway